Organism: Petunia axillaris
Source: MapMan bin assignment (PLAZA 5.0)

Genes assigned to this bin (3):
- Peaxi162Scf00238g00213
- Peaxi162Scf01141g00123
- Peaxi162Scf00129g00822

MapMan bin: Protein biosynthesis > ribosome biogenesis > rRNA biosynthesis > rRNA processing factor (IRP1)
Identifier: 17.1.1.4
Parent bin: Protein biosynthesis > ribosome biogenesis > rRNA biosynthesis
